GMP biosynthesis in Amycolatopsis acidiphila

Class: Purine metabolism. Proteins placed by automatic annotation (unreviewed entries).

Sub-pathway: GMP from XMP (L-Gln route)
Step 1 of 1: GMP synthase (glutamine-hydrolyzing) (EC 6.3.5.2). Genes: guaA (FNH06_32870, A0A557ZYG4)
  XMP + L-glutamine + ATP + H2O = GMP + L-glutamate + AMP + diphosphate + 2 H(+) [RHEA:11680]
